Organism: Ovis aries

Receptors in cell-cell communication lists:
1. ITGAM: listed by ConnectomeDB2025; inferred from the human pair; PMID 12208882, 16093349
2. ITGB2 (Integrin beta-2): listed by ConnectomeDB2025; inferred from the human pair; PMID 12208882, 16093349
3. JAM2: listed by ConnectomeDB2025; inferred from the human pair; PMID 24357068
4. [this ligand]: listed by ConnectomeDB2025; inferred from the human pair; PMID 16118203

Ligand: JAM3